D-ribose degradation in Lactobacillus kalixensis DSM 16043

Class: Carbohydrate metabolism. Proteins placed by automatic annotation (unreviewed entries).

Sub-pathway: D-ribose 5-phosphate from beta-D-ribopyranose
Step 2 of 2: ribokinase (EC 2.7.1.15). Genes: rbsK (FC46_GL001333, A0A0R1UCB0)
  D-ribose + ATP = D-ribose 5-phosphate + ADP + H(+) [RHEA:13697]
